Organism: Setaria viridis

Inferred computationally, by protein orthology, from the curated rice pathway; names of forms and residue numbers follow that pathway's proteins.

Steps, following the curated links (steps without a link are placed after those that make their inputs):

Reaction 1: genistein+dimethylallyl-PP->lupiwighteone+diphosphate
Equation: genistein + DMAPP -> lupiwighteone + PPi
Location: cytosol
Where:
  DMAPP = prenyl diphosphate
Next: step 2, step 3

Reaction 2: genistein+dimethylallyl-PP->isowighteone+diphosphate
Equation: genistein + DMAPP -> isowighteone + PPi
Location: cytosol
Next: step 3

Reaction 3: genistein+dimethylallyl-PP->wighteone+diphosphate
Equation: genistein + DMAPP -> wighteone + PPi
Location: cytosol

Reaction 4: 2'-hydroxygenistein+dimethylallyl-PP->luteone+diphosphate
Equation: 2'-hydroxygenistein + DMAPP -> luteone + PPi
Location: cytosol

Reaction 5: 2'-hydroxygenistein+dimethylallyl-PP->phaseoluteone+diphosphate
Equation: 2'-hydroxygenistein + DMAPP -> phaseoluteone + PPi
Location: cytosol

Pathway: Wighteone and luteone biosynthesis
Plant Reactome R-SVI-1119472; GO: flavonoid phytoalexin biosynthetic process (GO:0009716)

Parent pathway: Secondary metabolism